Anaplerotic Reactions in Halomonas anticariensis FP35 DSM 16096
Subsystem of EMBL GEMs Halomonas anticariensis FP35 DSM 16096, a genome-scale metabolic model of Halomonas anticariensis FP35 DSM 16096. It holds 7 reactions and 8 genes.
The model file names no subsystems; reactions are grouped by the subsystem or pathway that their identifiers have in BiGG, VMH, KEGG or MetaCyc, so a group may be only a fragment of its pathway.

reaction | equation | compartment | EC | gene rule | PMID
Isocitrate lyase | Isocitrate -> Glyoxylate + Succinate | cytosol | 4.1.3.1 | WP_016416470.1 | -
Malate synthase | Acetyl-CoA + Glyoxylate + H2O -> CoA + H+ + L-Malate | cytosol | 2.3.3.9 | WP_027947944.1 | -
Malic enzyme (NAD) | L-Malate + NAD+ -> CO2 + NADH + Pyruvate | cytosol | 1.1.1.39 | WP_016417302.1 or WP_016417363.1 | -
Inorganic diphosphatase | H2O + Diphosphate -> H+ + 2 Phosphate | cytosol | 3.6.1.1 | WP_016415645.1 or WP_016417887.1 | -
Inorganic triphosphatase | H2O + Inorganic triphosphate -> H+ + Phosphate + Diphosphate | cytosol | 3.6.1.25 | WP_016417887.1 | -
Phosphoenolpyruvate carboxylase | CO2 + H2O + Phosphoenolpyruvate -> H+ + Oxaloacetate + Phosphate | cytosol | 4.1.1.31 | WP_016414664.1 | -
Phosphoenolpyruvate carboxykinase | ATP + Oxaloacetate -> ADP + CO2 + Phosphoenolpyruvate | cytosol | 4.1.1.49 | WP_016417932.1 | -

Genes: WP_016416470.1, WP_027947944.1, WP_016417302.1, WP_016417363.1, WP_016415645.1, WP_016417887.1, WP_016414664.1, WP_016417932.1